Dimethylallyl diphosphate biosynthesis in Sphingomonas turrisvirgatae

Class: Isoprenoid biosynthesis. Proteins placed by automatic annotation (unreviewed entries).

Sub-pathway: dimethylallyl diphosphate from (2E)-4-hydroxy-3-methylbutenyl diphosphate
Step 1 of 1: 4-hydroxy-3-methylbut-2-enyl diphosphate reductase (EC 1.17.7.4). Genes: ispH (BFL28_03920, A0A1E3LUL6)
  isopentenyl diphosphate + 2 oxidized [2Fe-2S]-[ferredoxin] + H2O = (2E)-4-hydroxy-3-methylbut-2-enyl diphosphate + 2 reduced [2Fe-2S]-[ferredoxin] + 2 H(+) [RHEA:24488]
  dimethylallyl diphosphate + 2 oxidized [2Fe-2S]-[ferredoxin] + H2O = (2E)-4-hydroxy-3-methylbut-2-enyl diphosphate + 2 reduced [2Fe-2S]-[ferredoxin] + 2 H(+) [RHEA:24825]
